Peptidoglycan biosynthesis in Roseovarius albus

Class: Cell wall biogenesis. Proteins placed by automatic annotation (unreviewed entries).

Member: D-alanine--D-alanine ligase (EC 6.3.2.4). Genes: ddlB_1 (ROA7450_00081, A0A1X6Y5D2)
  2 D-alanine + ATP = D-alanyl-D-alanine + ADP + phosphate + H(+) [RHEA:11224]
Member: UDP-N-acetylmuramate dehydrogenase (EC 1.3.1.98). Genes: murB (ROA7450_00080, A0A1X6Y5F2)
  UDP-N-acetyl-alpha-D-muramate + NADP(+) = UDP-N-acetyl-3-O-(1-carboxyvinyl)-alpha-D-glucosamine + NADPH + H(+) [RHEA:12248]
Member: glutamate racemase (EC 5.1.1.3). Genes: murI (ROA7450_02394, A0A1X6ZDQ7)
  L-glutamate = D-glutamate [RHEA:12813]
Member: UDP-N-acetylmuramoyl-L-alanine--D-glutamate ligase (EC 6.3.2.9). Genes: murD (ROA7450_00073, A0A1X6Y531)
  UDP-N-acetyl-alpha-D-muramoyl-L-alanine + D-glutamate + ATP = UDP-N-acetyl-alpha-D-muramoyl-L-alanyl-D-glutamate + ADP + phosphate + H(+) [RHEA:16429]
Member: UDP-N-acetylglucosamine 1-carboxyvinyltransferase (EC 2.5.1.7). Genes: murA (ROA7450_03393, A0A1X6ZXR9)
  phosphoenolpyruvate + UDP-N-acetyl-alpha-D-glucosamine = UDP-N-acetyl-3-O-(1-carboxyvinyl)-alpha-D-glucosamine + phosphate [RHEA:18681]
Member: UDP-N-acetylmuramate--L-alanine ligase (EC 6.3.2.8). Genes: murC (ROA7450_00077, A0A1X6Y541)
  UDP-N-acetyl-alpha-D-muramate + L-alanine + ATP = UDP-N-acetyl-alpha-D-muramoyl-L-alanine + ADP + phosphate + H(+) [RHEA:23372]
Member: UDP-N-acetylmuramoyl-L-alanyl-D-glutamate--2,6-diaminopimelate ligase (EC 6.3.2.13). Genes: murE (ROA7450_00069, A0A1X6Y5V8)
  UDP-N-acetyl-alpha-D-muramoyl-L-alanyl-D-glutamate + meso-2,6-diaminopimelate + ATP = UDP-N-acetyl-alpha-D-muramoyl-L-alanyl-gamma-D-glutamyl-meso-2,6-diaminopimelate + ADP + phosphate + H(+) [RHEA:23676]
Member: peptidoglycan glycosyltransferase (EC 2.4.99.28). Genes: mrcA (ROA7450_00398, A0A1X6YD83), pbpG_1 (ROA7450_01153, A0A1X6YR37), mrdB (ROA7450_01397, A0A1X6YTZ1), pbpF (ROA7450_01366, A0A1X6YUH6), pbpG_2 (ROA7450_02798, A0A1X6ZL45)
  [GlcNAc-(1->4)-Mur2Ac(oyl-L-Ala-gamma-D-Glu-L-Lys-D-Ala-D-Ala)](n)-di-trans,octa-cis-undecaprenyl diphosphate + beta-D-GlcNAc-(1->4)-Mur2Ac(oyl-L-Ala-gamma-D-Glu-L-Lys-D-Ala-D-Ala)-di-trans,octa-cis-undecaprenyl diphosphate = [GlcNAc-(1->4)-Mur2Ac(oyl-L-Ala-gamma-D-Glu-L-Lys-D-Ala-D-Ala)](n+1)-di-trans,octa-cis-undecaprenyl diphosphate + di-trans,octa-cis-undecaprenyl diphosphate + H(+) [RHEA:23708]
Member: UDP-N-acetylmuramoyl-tripeptide--D-alanyl-D-alanine ligase (EC 6.3.2.10). Genes: murF (ROA7450_00070, A0A1X6Y522)
  D-alanyl-D-alanine + UDP-N-acetyl-alpha-D-muramoyl-L-alanyl-gamma-D-glutamyl-meso-2,6-diaminopimelate + ATP = UDP-N-acetyl-alpha-D-muramoyl-L-alanyl-gamma-D-glutamyl-meso-2,6-diaminopimeloyl-D-alanyl-D-alanine + ADP + phosphate + H(+) [RHEA:28374]
Member: phospho-N-acetylmuramoyl-pentapeptide-transferase (EC 2.7.8.13). Genes: mraY (ROA7450_00071, A0A1X6Y5J6)
  UDP-N-acetyl-alpha-D-muramoyl-L-alanyl-gamma-D-glutamyl-meso-2,6-diaminopimeloyl-D-alanyl-D-alanine + di-trans,octa-cis-undecaprenyl phosphate = di-trans,octa-cis-undecaprenyl diphospho-N-acetyl-alpha-D-muramoyl-L-alanyl-D-glutamyl-meso-2,6-diaminopimeloyl-D-alanyl-D-alanine + UMP [RHEA:28386]
Member: undecaprenyldiphospho-muramoylpentapeptide beta-N-acetylglucosaminyltransferase (EC 2.4.1.227). Genes: murG (ROA7450_00076, A0A1X6Y5C1)
  di-trans,octa-cis-undecaprenyl diphospho-N-acetyl-alpha-D-muramoyl-L-alanyl-D-glutamyl-meso-2,6-diaminopimeloyl-D-alanyl-D-alanine + UDP-N-acetyl-alpha-D-glucosamine = di-trans,octa-cis-undecaprenyl diphospho-[N-acetyl-alpha-D-glucosaminyl-(1->4)]-N-acetyl-alpha-D-muramoyl-L-alanyl-D-glutamyl-meso-2,6-diaminopimeloyl-D-alanyl-D-alanine + UDP + H(+) [RHEA:31227]
Other members. Genes: ROA7450_00866 (A0A1X6YJ47), erfK_1 (ROA7450_01355, A0A1X6YTA5), ROA7450_01357 (A0A1X6YTB7), ROA7450_01703 (A0A1X6YZU9), dacC (ROA7450_02179, A0A1X6ZA92), erfK_2 (ROA7450_02317, A0A1X6ZDZ4), murJ (ROA7450_02866, A0A1X6ZMA1), ybiS (ROA7450_03178, A0A1X6ZTQ8), ROA7450_04047 (A0A1X7A850)
